Organism: Capsicum annuum
Source: MapMan bin assignment (PLAZA 5.0)

Genes assigned to this bin (11):
CAN.G1415.27 CAN.G575.16 CAN.G11.17 CAN.G589.1 CAN.G481.5 CAN.G140.45 CAN.G140.32 CAN.G140.35 CAN.G128.51 CAN.G79.38 CAN.G360.1

MapMan bin: Protein homeostasis > ubiquitin-proteasome system > ubiquitin-fold protein conjugation > ubiquitin conjugation (ubiquitylation) > ubiquitin-ligase E3 activities > RING-domain E3 ligase activities > E3 ubiquitin ligase (SINA)
Identifier: 19.2.2.1.4.3.5
Parent bin: Protein homeostasis > ubiquitin-proteasome system > ubiquitin-fold protein conjugation > ubiquitin conjugation (ubiquitylation) > ubiquitin-ligase E3 activities > RING-domain E3 ligase activities
